Phosphatidylglycerol biosynthesis in Saccharomyces kudriavzevii IFO 1802

Class: Phospholipid metabolism. Proteins placed by automatic annotation (unreviewed entries).

Sub-pathway: phosphatidylglycerol from CDP-diacylglycerol
Step 1 of 2: CDP-diacylglycerol--glycerol-3-phosphate 1-phosphatidyltransferase (EC 2.7.8.5). Genes: YCL004W (SKUD_193906, J6EC54)
  a CDP-1,2-diacyl-sn-glycerol + sn-glycerol 3-phosphate = a 1,2-diacyl-sn-glycero-3-phospho-(1'-sn-glycero-3'-phosphate) + CMP + H(+) [RHEA:12593]
